Pathway: Thiamine metabolism - Qipengyuania aurantiaca
KEGG pathway qar00730
Organism: Qipengyuania aurantiaca (Prokaryotes > Bacteria > Alphaproteobacteria > Qipengyuania)
Genes are placed on KEGG's reference pathway by orthology. The organism may not use every step.
Only part of this genome's gene assignments is listed here.
Class: Metabolism > Metabolism of cofactors and vitamins

Thiamine biosynthesis, prokaryotes, AIR (+ DXP/tyrosine) => TMP/TPP (module M00127, partly present)
1. Sulfur-carrier protein => Adenylyl-[sulfur-carrier protein]. Reaction R07459.
2. Adenylyl-[sulfur-carrier protein] => Thiocarboxy-[sulfur-carrier protein]. Reaction R07461.
3. New starting compound: L-Tyrosine => Iminoglycine. Reaction R10246.
4. 1-Deoxy-D-xylulose 5-phosphate + Iminoglycine + Thiocarboxy-[sulfur-carrier protein] => 2-[(2R,5Z)-2-Carboxy-4-methylthiazol-5(2H)-ylidene]ethyl phosphate. 1-Deoxy-D-xylulose 5-phosphate + Iminoglycine + Thiocarboxy-[sulfur-carrier protein] <=> 2-[(2R,5Z)-2-Carboxy-4-methylthiazol-5(2H)-ylidene]ethyl phosphate + Sulfur-carrier protein + 2 H2O (R10247, EC 2.8.1.10). Catalysed by thiazole synthase: thiS (K3148_05515).
5. 2-[(2R,5Z)-2-Carboxy-4-methylthiazol-5(2H)-ylidene]ethyl phosphate => 2-(2-Carboxy-4-methylthiazol-5-yl)ethyl phosphate. Reaction R09977.
6. New starting compound: Aminoimidazole ribotide => 4-Amino-2-methyl-5-(phosphooxymethyl)pyrimidine. Aminoimidazole ribotide + S-Adenosyl-L-methionine <=> 4-Amino-2-methyl-5-(phosphooxymethyl)pyrimidine + 5'-Deoxyadenosine + L-Methionine + Formate + CO (R03472, EC 4.1.99.17). Catalysed by phosphomethylpyrimidine synthase: thiC (K3148_03495).
7. 4-Amino-2-methyl-5-(phosphooxymethyl)pyrimidine => 4-Amino-5-hydroxymethyl-2-methylpyrimidine diphosphate. ATP + 4-Amino-2-methyl-5-(phosphooxymethyl)pyrimidine <=> ADP + 4-Amino-5-hydroxymethyl-2-methylpyrimidine diphosphate (R04509, EC 2.7.4.7). Catalysed by hydroxymethylpyrimidine/phosphomethylpyrimidine kinase: thiD (K3148_08210).
8. 4-Amino-5-hydroxymethyl-2-methylpyrimidine diphosphate + 2-(2-Carboxy-4-methylthiazol-5-yl)ethyl phosphate => Thiamin monophosphate. 4-Amino-5-hydroxymethyl-2-methylpyrimidine diphosphate + 2-(2-Carboxy-4-methylthiazol-5-yl)ethyl phosphate <=> Thiamin monophosphate + Diphosphate + CO2 (R10712, EC 2.5.1.3). Catalysed by thiamine-phosphate pyrophosphorylase: thiE (K3148_00205), K3148_06700.
9. Thiamin monophosphate => Thiamin diphosphate. ATP + Thiamin monophosphate <=> ADP + Thiamin diphosphate (R00617, EC 2.7.4.16). Catalysed by thiamine-monophosphate kinase: thiL (K3148_09690).

Thiamine salvage pathway, HMP/HET => TMP (module M00899, partly present)
1. 5-(2-Hydroxyethyl)-4-methylthiazole => 4-Methyl-5-(2-phosphooxyethyl)thiazole. Reaction R04448.
2. New starting compound: 4-Amino-5-hydroxymethyl-2-methylpyrimidine => 4-Amino-2-methyl-5-(phosphooxymethyl)pyrimidine. ATP + 4-Amino-5-hydroxymethyl-2-methylpyrimidine <=> ADP + 4-Amino-2-methyl-5-(phosphooxymethyl)pyrimidine (R03471, EC 2.7.1.49). Catalysed by hydroxymethylpyrimidine/phosphomethylpyrimidine kinase: thiD.
3. 4-Amino-2-methyl-5-(phosphooxymethyl)pyrimidine => 4-Amino-5-hydroxymethyl-2-methylpyrimidine diphosphate. Reaction R04509 (thiD), as in step 7 of module M00127.
4. 4-Amino-5-hydroxymethyl-2-methylpyrimidine diphosphate + 4-Methyl-5-(2-phosphooxyethyl)thiazole => Thiamin monophosphate. 4-Amino-5-hydroxymethyl-2-methylpyrimidine diphosphate + 4-Methyl-5-(2-phosphooxyethyl)thiazole <=> Diphosphate + Thiamin monophosphate (R03223, EC 2.5.1.3). Catalysed by thiamine-phosphate pyrophosphorylase: thiE, K3148_06700.

Further reactions
- Thiamin diphosphate => Thiamin triphosphate. Thiamin diphosphate + ADP <=> Thiamin triphosphate + AMP (R11319, EC 2.7.4.3). Catalysed by adenylate kinase: K3148_11270.
- D-Glyceraldehyde 3-phosphate + Pyruvate => 1-Deoxy-D-xylulose 5-phosphate. Pyruvate + D-Glyceraldehyde 3-phosphate <=> 1-Deoxy-D-xylulose 5-phosphate + CO2 (R05636, EC 2.2.1.7). Catalysed by 1-deoxy-D-xylulose-5-phosphate synthase: dxs (K3148_05810).
- [Enzyme]-cysteine + L-Cysteine => [Enzyme]-S-sulfanylcysteine. [Enzyme]-cysteine + L-Cysteine <=> [Enzyme]-S-sulfanylcysteine + L-Alanine (R07460, EC 2.8.1.7). Catalysed by cysteine desulfurase: K3148_09325, K3148_09330.
